L-arginine biosynthesis in Legionella erythra

Class: Amino-acid biosynthesis. Proteins placed by automatic annotation (unreviewed entries).

Sub-pathway: N(2)-acetyl-L-ornithine from L-glutamate
Step 4 of 4: acetylornithine transaminase (EC 2.6.1.11). Genes: argD (Lery_2726, A0A0W0TG12)
  N(2)-acetyl-L-ornithine + 2-oxoglutarate = N-acetyl-L-glutamate 5-semialdehyde + L-glutamate [RHEA:18049]

Sub-pathway: carbamoyl phosphate from bicarbonate
Step 1 of 1: carbamoyl-phosphate synthase (glutamine-hydrolyzing) (EC 6.3.5.5). Genes: carA (Lery_0694, A0A0W0TTZ3)
  hydrogencarbonate + L-glutamine + 2 ATP + H2O = carbamoyl phosphate + L-glutamate + 2 ADP + phosphate + 2 H(+) [RHEA:18633]
  L-glutamine + H2O = L-glutamate + NH4(+) [RHEA:15889]
Step 1 of 1: carbamoyl-phosphate synthase (glutamine-hydrolyzing) (EC 6.3.5.5); carbamoyl-phosphate synthase (ammonia) (EC 6.3.4.16). Genes: carB (Lery_0408, A0A0W0TUT4)
  hydrogencarbonate + L-glutamine + 2 ATP + H2O = carbamoyl phosphate + L-glutamate + 2 ADP + phosphate + 2 H(+) [RHEA:18633]
  hydrogencarbonate + NH4(+) + 2 ATP = carbamoyl phosphate + 2 ADP + phosphate + 2 H(+) [RHEA:18029]

Sub-pathway: L-arginine from L-ornithine and carbamoyl phosphate
Step 2 of 3: argininosuccinate synthase (EC 6.3.4.5). Genes: argG (Lery_1542, A0A0W0TPZ3)
  L-citrulline + L-aspartate + ATP = 2-(N(omega)-L-arginino)succinate + AMP + diphosphate + H(+) [RHEA:10932]
Step 3 of 3: argininosuccinate lyase (EC 4.3.2.1). Genes: argH (Lery_1541, A0A0W0TQC1)
  2-(N(omega)-L-arginino)succinate = fumarate + L-arginine [RHEA:24020]

Not placed at a step:
Other members. Genes: argR (Lery_1546, A0A0W0TQG0)
